Organism: Rhinopithecus bieti. Proteins placed by automatic annotation (unreviewed entries).

Sub-pathway: AMP from IMP
Step 1 of 2: adenylosuccinate synthase (EC 6.3.4.4). Genes: ADSS (A0A2K6KLJ0), ENSRBIG00000037953.1 (A0A2K6LXA1), ADSS1 (A0A2K6LXA7)
  IMP + L-aspartate + GTP = N(6)-(1,2-dicarboxyethyl)-AMP + GDP + phosphate + 2 H(+) [RHEA:15753]
Step 2 of 2: adenylosuccinate lyase (EC 4.3.2.2). Genes: ADSL (A0A2K6L6G2)
  N(6)-(1,2-dicarboxyethyl)-AMP = fumarate + AMP [RHEA:16853]
  (2S)-2-[5-amino-1-(5-phospho-beta-D-ribosyl)imidazole-4-carboxamido]succinate = 5-amino-1-(5-phospho-beta-D-ribosyl)imidazole-4-carboxamide + fumarate [RHEA:23920]
Step 2 of 2: adenylosuccinate lyase (EC 4.3.2.2). Genes: ADSL (A0A2K6L6F7)
  (2S)-2-[5-amino-1-(5-phospho-beta-D-ribosyl)imidazole-4-carboxamido]succinate = 5-amino-1-(5-phospho-beta-D-ribosyl)imidazole-4-carboxamide + fumarate [RHEA:23920]
  N(6)-(1,2-dicarboxyethyl)-AMP = fumarate + AMP [RHEA:16853]

Pathway: AMP biosynthesis via de novo pathway (purine metabolism) in Rhinopithecus bieti.
